Virion - Ebolavirus, Lyssavirus and Morbillivirus - Hippoglossus stenolepis (Pacific halibut)
KEGG pathway hsp03265
Organism: Hippoglossus stenolepis (Pacific halibut) (Eukaryotes > Animals > Fishes > other Teleostei)
Derived from the reference map by orthology, which does not show that the pathway is active here.
Class: Genetic Information Processing > Information processing in viruses

Genes:
- ngfrb (118100798): nerve growth factor receptor b [K02583]
- nradd (118114236): tumor necrosis factor receptor superfamily member 16 isoform X1 [K02583]
- ngfra (118123890): tumor necrosis factor receptor superfamily member 16 [K02583]
- chrna1 (118119479): acetylcholine receptor subunit alpha [K04803]
- 118120367: acetylcholine receptor subunit alpha [K04803]
- 118103648: neural cell adhesion molecule [K06491]
- ncam1b (118105771): neural cell adhesion molecule [K06491]
- ncam3 (118114383): neural cell adhesion molecule [K06491]
- ncam1a (118121745): neural cell adhesion molecule [K06491]
- nectin4a (118102483): poliovirus receptor-related 4 [K06593]
- nectin4b (118117523): poliovirus receptor-related 4 [K06593]
- npc1 (118117213): NPC intracellular cholesterol transporter 1 [K12385]
